Organism: Eucalyptus grandis

Inferred computationally, by protein orthology, from the curated rice pathway; names of forms and residue numbers follow that pathway's proteins.

Steps:

Reaction 1: glutamate synthesis (NADH dependent) plastidic
NADH + H+ + L-Gln + 2OG → NAD+ + 2 L-Glu
Takes place in: plastid stroma
Catalysed by: LOC104437859, glutamate synthase (NADH) activity (EC 1.4.1.14)
Where:
  L-Gln = L-glutamine zwitterion
  2OG = 2-oxoglutarate(2-)
  L-Glu = L-glutamate(1-)
Follows, from another pathway: Formation of L-Gln from L-Glu in cytosol

Members (1): LOC104437859

Name of the pathway: Glutamate biosynthesis IV
Plant Reactome R-EGR-1119535; GO: L-glutamate biosynthetic process (GO:0097054)

Part of: Amino acid biosynthesis